Pathway: Teichoic acid biosynthesis - Microbacterium limosum
KEGG pathway mliy00552
Organism: Microbacterium limosum (Prokaryotes > Bacteria > Actinomycetota > Microbacterium)
Projected from a reference pathway through KEGG orthologs, so not all of it need apply to this organism.
Class: Metabolism > Glycan biosynthesis and metabolism

[Reactions]
- di-trans,poly-cis-Undecaprenyl diphosphate => di-trans,poly-cis-Undecaprenyl phosphate. di-trans,poly-cis-Undecaprenyl diphosphate + H2O <=> di-trans,poly-cis-Undecaprenyl phosphate + Orthophosphate (R05627, EC 3.6.1.27). Catalysed by undecaprenyl-diphosphatase: RYJ27_06795.
- UDP-N-acetyl-D-glucosamine + di-trans,poly-cis-Undecaprenyl phosphate => N-Acetyl-alpha-D-glucosaminyl-diphospho-ditrans,octacis-undecaprenol. UDP-N-acetyl-D-glucosamine + di-trans,poly-cis-Undecaprenyl phosphate <=> N-Acetyl-alpha-D-glucosaminyl-diphospho-ditrans,octacis-undecaprenol + UMP (R12859, EC 2.7.8.33). Catalysed by UDP-GlcNAc:undecaprenyl-phosphate/decaprenyl-phosphate GlcNAc-1-phosphate transferase: RYJ27_08220.
- CDP-glycerol + 4-O-[(2R)-1-Glycerophospho]-N-acetyl-beta-D-mannosaminyl-(1->4)-N-acetyl-alpha-D-glucosaminyl-diphospho-ditrans,octacis-undecaprenol => PolyGroP-WTA. n CDP-glycerol + 4-O-[(2R)-1-Glycerophospho]-N-acetyl-beta-D-mannosaminyl-(1->4)-N-acetyl-alpha-D-glucosaminyl-diphospho-ditrans,octacis-undecaprenol <=> n CMP + PolyGroP-WTA (R12861, EC 2.7.8.12). Catalysed by CDP-glycerol glycerophosphotransferase: RYJ27_07665.
